EMBL GEMs Clostridium estertheticum subsp estertheticum DSM 8809: Exchange and demand reactions
Organism: Clostridium estertheticum subsp estertheticum DSM 8809
170 reactions.

Boundary reactions, extracellular space, both ways: D-Glucose; H2O; H+; 2 Hydroxymethyl phenol; 2-Phosphoglycolate; L-Leucine; 3 Hydroxyphenylacetic acid; 3-Methylbutanoic acid; L-Alanine; Chloride; L-alanine-D-glutamate-meso-2,6-diaminoheptanedioate-D-alanine; 5-Methylthio-D-ribose; 6-Phospho-D-gluconate; Dextrin; Starch; L-Arabinose; Acetoacetate; Acetaldehyde; Acetate; Choline; Phosphate; Riboflavin; Ammonium; Adenine; 2-Oxoglutarate; L-Malate; D-Alanyl-D-alanine; D-Alanine; L-Glutamine; Glycine; L-Serine; L-Threonine; L-Arginine; Cys-Gly; Maltose; Maltotriose; N-Acetyl-D-glucosamine(anhydrous)N-Acetylmuramic acid; D Arabinose; Fe3+; Arbutin; L-Lysine; Ornithine; L-Ascorbate; L-Phenylalanine; Arsenite; Arsenate; Potassium; L-Proline; Cellobiose; Methanol; Alpha Methyl D glucoside; Beta Methylglucoside; Butyrate (n-C4:0); Benzoate; Calcium; 1,5-Diaminopentane; Citrate; Magnesium; Mn2+; Co2+; Zinc; Succinate; Formate; Oxalate; CO2; L-Carnitine; Cytosine; Cu2+; O2; L-Glutamate; Cytidine; Deoxycytidine; D-Lactate; Deoxyribose; D-Serine; D-Galacturonate; Ethanolamine; Ethanol; H2; Fe2+; Folate; D-Fructose; Fumarate; Sn-Glycero-3-phosphoethanolamine; D-Galactose; Galactitol; D-Glucosamine; Reduced glutathione; D-Gluconate; D-Glucuronate; Beta-1,3/1,4-glucan (Barley, n=6, Glc beta1->3,4 Glc); Beta-1,3/1,4-glucan (Barley, n=4, Glc beta1->3,4 Glc); Glycerol 3-phosphate; D-Glyceraldehyde; Glycine betaine; Glycerol; Oxidized glutathione; Hydrogen peroxide; Guanine; Hydrogen sulfide; Protoheme; L-Histidine; 4-Hydroxyphenylacetate; Hydroquinone; Hypoxanthine; Taurine; L-Isoleucine; Myo-Inositol; Alpha L Arabinan; Lactose; Laminaribiose; Maltoheptaose; D-Mannose; Two linked disacharide pentapeptide murein units (uncrosslinked, middle of chain); Two disacharide linked murein units, pentapeptide crosslinked tetrapeptide (A2pm->D-ala) (middle of chain); Two disacharide linked murein units, pentapeptide corsslinked tripeptide (A2pm->A2pm) (middle of chain); Three linked disacharide pentapeptide murein units (uncrosslinked, middle of chain); Three disacharide linked murein units (pentapeptide crosslinked tetrapeptide (A2pm->D-ala) tetrapeptide corsslinked tetrapeptide (A2pm->D-ala)) (middle of chain); Two disacharide linked murein units, tetrapeptide corsslinked tetrapeptide (A2pm->D-ala) (middle of chain); Three disacharide linked murein units (tetrapeptide crosslinked tetrapeptide (A2pm->D-ala) & tetrapeptide corsslinked tetrapeptide (A2pm->D-ala)) (middle of chain); Two linked disacharide pentapeptide and tetrapeptide murein units (uncrosslinked, middle of chain); Two linked disacharide tetrapeptide murein units (uncrosslinked, middle of chain); Two linked disacharide tetrapeptide and tripeptide murein units (uncrosslinked, middle of chain); Two linked disacharide pentapeptide and tripeptide murein units (uncrosslinked, middle of chain); Melibiose; L-Methionine; L methionine R oxide; Molybdate; Undecaprenyl-diphospho-N-acetylmuramoyl-(N-acetylglucosamine)-L-ala-D-glu-meso-2,6-diaminopimeloyl-D-ala-D-ala; Undecaprenyl diphosphate; Methanesulfonate; Nitrite; Nitrate; Nitric oxide; Uridine; Undecaprenyl diphosphate galactose-rhamnose-mannose-abequose-acetyl; Phenylacetic acid; Propionate (n-C3:0); Putrescine; Pullulan (n=1200 repeat units, alpha-1,4 and alph-1,6 bounds); Pyruvate; Sulfate; L-Tryptophan; L-Tyrosine; L-Valine; Raffinose; Spermidine; Urea; D-Ribose; L-Rhamnose.

Boundary reactions, extracellular space, both ways: Salicin; D-Sorbitol; Sulfur; Sucrose; Thymidine; Toluene; Undecaprenyl phosphate; Uracil; Xanthine; Xylan (12 backbone units, 3 glcur side chain); Xylan (4 backbone units, 1 glcur side chain); Xylan (8 backbone units, 2 glcur side chain); Xylotriose; D-Xylose; Xylobiose.

Boundary reactions, cytosol, leaves the system: 4-Hydroxy-benzyl alcohol; 5'-deoxyribose; Bis-molybdopterin guanine dinucleotide; 4-hydroxy-5-methyl-3(2H)-furanone; Siroheme.